CMP phosphorylation in Paragemmobacter aquarius
Subsystem of Gemmobacter-aquarius (paromita98/RECONSTRUCTION-OF-GENOME-SCALE-METABOLIC-MODEL), a genome-scale metabolic model of Paragemmobacter aquarius. It holds 14 reactions and 2 genes.

1. ATP:2'-deoxy-5-hydroxymethylcytidine-5'-diphosphate phosphotransferase (rxn00107_c0), EC 2.7.4.6
   ATP + 2'-Deoxy-5-hydroxymethylcytidine-5'-diphosphate <-> ADP + 2'-Deoxy-5-hydroxymethylcytidine-5'-triphosphate  (cytosol)
   Genes: NZ_CP028918_1_1861763_1861344

2. ATP:UDP phosphotransferase (rxn00117_c0), EC 2.7.4.6
   ATP + UDP <-> ADP + UTP  (cytosol)
   Genes: NZ_CP028918_1_1861763_1861344

3. ATP:GDP phosphotransferase (rxn00237_c0), EC 2.7.4.6
   ATP + GDP <-> ADP + GTP  (cytosol)
   Genes: NZ_CP028918_1_1861763_1861344

4. ATP:nucleoside-diphosphate phosphotransferase (rxn00238_c0), EC 2.7.4.6
   ATP + NDP <-> ADP + NTP  (cytosol)
   Genes: NZ_CP028918_1_1861763_1861344

5. ATP:CMP phosphotransferase (rxn00364_c0), EC 2.7.4.22, 2.7.4.14, 2.7.4.5
   H+ + ATP + CMP -> ADP + CDP  (cytosol)
   Genes: NZ_CP028918_1_1972790_1972080

6. ATP:CDP phosphotransferase (rxn00409_c0), EC 2.7.4.6
   ATP + CDP <-> ADP + CTP  (cytosol)
   Genes: NZ_CP028918_1_1861763_1861344

7. ATP:IDP phosphotransferase (rxn00515_c0), EC 2.7.4.6
   ATP + IDP <-> ADP + ITP  (cytosol)
   Genes: NZ_CP028918_1_1861763_1861344

8. ATP:dADP phosphotransferase (rxn00839_c0), EC 2.7.4.6
   ATP + dADP <-> ADP + dATP  (cytosol)
   Genes: NZ_CP028918_1_1861763_1861344

9. ATP:dCMP phosphotransferase (rxn01219_c0), EC 2.7.4.22, 2.7.4.14, 2.7.4.5
   H+ + ATP + dCMP <-> ADP + dCDP  (cytosol)
   Genes: NZ_CP028918_1_1972790_1972080

10. ATP:dCDP phosphotransferase (rxn01673_c0), EC 2.7.4.6
   ATP + dCDP <-> ADP + dCTP  (cytosol)
   Genes: NZ_CP028918_1_1861763_1861344

11. ATP:dGDP phosphotransferase (rxn01353_c0), EC 2.7.4.6
   ATP + dGDP <-> ADP + dGTP  (cytosol)
   Genes: NZ_CP028918_1_1861763_1861344

12. ATP:dTDP phosphotransferase (rxn01512_c0), EC 2.7.4.6
   ATP + dTDP <-> ADP + TTP  (cytosol)
   Genes: NZ_CP028918_1_1861763_1861344

13. ATP:dUDP phosphotransferase (rxn01678_c0), EC 2.7.4.6
   ATP + dUDP <-> ADP + dUTP  (cytosol)
   Genes: NZ_CP028918_1_1861763_1861344

14. ATP:dIDP phosphotransferase (rxn02517_c0), EC 2.7.4.6
   ATP + dIDP <-> ADP + dITP  (cytosol)
   Genes: NZ_CP028918_1_1861763_1861344